# cholesterol ester storage disease pathway

Organism: Heterocephalus glaber
Source: Rat Genome Database Pathway Ontology annotations
Evidence codes: ISO sequence orthology

An autosomal recessive condition due to defects in the acid lipase gene.

Genes annotated directly: ISO from SMPDB (22):
Acat2, Cyp51a1, Dhcr24, Ebp, Fdft1, Fdps, Ggps1, Hmgcr, Hmgcs1, Hsd17b7, Idi1, Lipa, Lss, Msmo1, Mvd, Mvk, Nsdhl, Pmvk, Sc5d, Soat1, Sqle, Tm7sf2

Identifier: PW:0002347
Parent terms: is a lysosomal storage disease pathway; is a inborn error of lipid metabolism pathway
Child terms with annotated genes: Wolman disease pathway (22)
